fatty acid salvage in Penicillium nalgiovense
Subsystem of Pnalgiovense (Penicillium-GEMs), a genome-scale metabolic model of Penicillium nalgiovense. It holds 5 reactions and 8 genes.
The model file names no subsystems; reactions are grouped by the subsystem or pathway that their identifiers have in BiGG, VMH, KEGG or MetaCyc, so a group may be only a fragment of its pathway.

- ATP + CoA + decanoate => diphosphate + decanoyl-CoA + AMP in the CCO-CYTOSOL. no name ENZRXN-20733, encoded by PENSP3T00000000753 or PENSP3T00000002843.
- H+ + an oxidized electron-transfer flavoprotein + decanoyl-CoA => trans-dec-2-enoyl-CoA + a reduced electron-transfer flavoprotein in the CCO-CYTOSOL. no name ENZRXN-21369, encoded by PENSP3T00000004117.
- trans-dec-2-enoyl-CoA + H2O => (S)-3-hydroxydecanoyl-CoA in the CCO-CYTOSOL. no name ENZRXN-20736, encoded by PENSP3T00000000007 or PENSP3T00000000665.
- NAD+ + (S)-3-hydroxydecanoyl-CoA => H+ + 3-oxodecanoyl-CoA + NADH in the CCO-CYTOSOL. no name ENZRXN-20737, encoded by PENSP3T00000001137 or PENSP3T00000002697.
- CoA + 3-oxodecanoyl-CoA => octanoyl-CoA + acetyl-CoA in the CCO-CYTOSOL. no name ENZRXN-20738, encoded by PENSP3T00000007876.